Organism: Triticum urartu

Inferred computationally, by protein orthology, from the curated rice pathway; names of forms and residue numbers follow that pathway's proteins.

Steps, following the curated links (steps without a link are placed after those that make their inputs):

Step 1: Formation of 3-ketosphinganine
Equation: L-Ser [cytosol] + PALM-CoA [cytosol] => 3-ketosphinganine [endoplasmic reticulum membrane] + CO2 [cytosol] + CoA-SH [cytosol]
Catalyst: Homologues of SPT [endoplasmic reticulum membrane], serine C-palmitoyltransferase activity (EC 2.3.1.50)
Where:
  L-Ser = L-serine zwitterion
  PALM-CoA = palmitoyl-CoA(4-)
  3-ketosphinganine = 3-dehydrosphinganine
  CoA-SH = coenzyme A(4-)
  Homologues of SPT = any of TuG1812G0300005611.01, LOC125545837

Step 2: Formation of sphinganine
Equation: 3-ketosphinganine [endoplasmic reticulum membrane] + NADPH [cytosol] => SPA [endoplasmic reticulum membrane] + NADP+ [cytosol]
Catalyst: TSC10A [endoplasmic reticulum membrane], 3-dehydrosphinganine reductase activity (EC 1.1.1.102)
Where:
  SPA = sphinganine

Step 3: Formation of SPAP
Equation: SPA [endoplasmic reticulum membrane] + ATP [cytosol] => ADP [cytosol] + SPAP [cytosol]
Catalyst: LOC125544987 [cytosol], sphingosine kinase activity (EC 2.7.1.91)
Where:
  SPAP = sphinganine 1-phosphate(1-)
Followed by: step 4

Step 4: Formation of phosphoethanolamine
Equation: SPAP => HXAL + PETA
Takes place in: cytosol
Catalyst: LOC125542698 [endoplasmic reticulum membrane], sphinganine-1-phosphate aldolase activity (EC 4.1.2.27)
Where:
  HXAL = hexadecanal
  PETA = O-phosphoethanolamine

Step 5: Formation of dihydroceramide
Equation: SPA [endoplasmic reticulum membrane] + LCFA-CoA [cytosol] => DHCE [endoplasmic reticulum membrane] + CoA-SH [cytosol]
Catalyst: SAT [endoplasmic reticulum membrane], sphingosine N-acyltransferase activity (EC 2.3.1.24)
Where:
  LCFA-CoA = long-chain fatty acyl-CoA
  DHCE = dihydroceramide
  SAT = any of LOH2, LOC125514477
Followed by: step 8, step 7, step 6

Step 6: Formation of ceramide 1-phosphate
Equation: CERA [endoplasmic reticulum membrane] + ATP [cytosol] => ADP [cytosol] + C1P [endoplasmic reticulum membrane]
Catalyst: ACD5 [cytosol], ceramide kinase activity (EC 2.7.1.138)
Where:
  CERA = N-acylsphingoid
  C1P = N-acylsphingosine 1-phosphate

Step 7: Formation of phytoceramide
Equation: O2 [cytosol] + DHCE [endoplasmic reticulum membrane] + NADPH [cytosol] => phytoceramide [endoplasmic reticulum membrane] + H2O + NADP+ [cytosol]
Catalyst: FAH [endoplasmic reticulum membrane], fatty acid 2-hydroxylase activity
Where:
  FAH = any of LOC125536142, TuG1812G0700000936.01, Homologues of FAH, LOC125507047, LOC125510800
  Homologues of FAH = any of LOC125524644, LOC125550311

Step 8: Formation of CERA
Equation: DHCE [endoplasmic reticulum membrane] + O2 [cytosol] + NADPH [cytosol] => CERA [endoplasmic reticulum membrane] + H2O + NADP+ [cytosol]
Catalyst: LOC125539059 [endoplasmic reticulum membrane], sphingolipid delta-4 desaturase activity (EC 1.14.19.17)

Genes (15): ACD5, LOC125507047, LOC125510800, LOC125514477, LOC125524644, LOC125536142, LOC125539059, LOC125542698, LOC125544987, LOC125545837, LOC125550311, LOH2, TSC10A, TuG1812G0300005611.01, TuG1812G0700000936.01

Pathway: Sphingolipid metabolism
Plant Reactome R-TUR-1119325; GO: sphingolipid metabolic process (GO:0006665)

Part of: Fatty acid and lipid metabolism